Nitrogen metabolism in Paenibacillus pinihumi DSM 23905 JCM 16419
Subsystem of EMBL GEMs Paenibacillus pinihumi DSM 23905 JCM 16419, a genome-scale metabolic model of Paenibacillus pinihumi DSM 23905 JCM 16419. It holds 7 reactions and 2 genes.
The model file names no subsystems; reactions are grouped by the subsystem or pathway that their identifiers have in BiGG, VMH, KEGG or MetaCyc, so a group may be only a fragment of its pathway.

reaction | equation | compartment | EC | gene rule | PMID
ALLTN: Allantoinase | Allantoin + H2O → Allantoate + H+ | cytosol | 3.5.2.5 | WP_028559068.1 | -
NO3R2bpp: Nitrate reductase (Menaquinol-8) (periplasm) | Menaquinol 8 [cytosol] + Nitrate [periplasm] → Menaquinone 8 [cytosol] + H2O [periplasm] + Nitrite [periplasm] | several | 1.7.99.4 | - | -
NTRIR3pp: Nitrite Reductase (Ubiquinole-8, periplasm) | 3 Ubiquinol-8 [cytosol] + 2 H+ [periplasm] + Nitrite [periplasm] → 3 Ubiquinone-8 [cytosol] + 2 H2O [periplasm] + Ammonium [periplasm] | several | - | - | -
NTRIR4pp: Nitrite Reductase (Menaquinole-8, periplasm) | 3 Menaquinol 8 [cytosol] + 2 H+ [periplasm] + Nitrite [periplasm] → 3 Menaquinone 8 [cytosol] + 2 H2O [periplasm] + Ammonium [periplasm] | several | - | - | -
NODOx: Nitric oxide dioxygenase | NADH + 2 Nitric oxide + 2 O2 → H+ + NAD+ + 2 Nitrate | cytosol | 1.14.12.17 | WP_028560623.1 | -
NODOy: Nitric oxide dioxygenase | NADPH + 2 Nitric oxide + 2 O2 → H+ + NADP+ + 2 Nitrate | cytosol | 1.14.12.17 | WP_028560623.1 | -
UGLYCH: Ureidoglycolate hydrolase | 2 H+ + H2O + (-)-Ureidoglycolate → CO2 + Glyoxylate + 2 Ammonium | cytosol | 3.5.3.19 | - | -